A KEGG organism pathway
Organism: Puccinia graminis (Eukaryotes > Fungi > Basidiomycetes > Pucciniomycetes)
Projected from a reference pathway through KEGG orthologs, so not all of it need apply to this organism.

[Reaction sequence 1]
1) 1-Phosphatidyl-D-myo-inositol => (GlcNAc)1 (Ino-P)1. UDP-N-acetyl-D-glucosamine + 1-Phosphatidyl-D-myo-inositol <=> UDP + G00143 (R05916, EC 2.4.1.198). Catalysed by phosphatidylinositol N-acetylglucosaminyltransferase subunit A: PGTG_11033; phosphatidylinositol N-acetylglucosaminyltransferase subunit H: PGTG_11034; phosphatidylinositol N-acetylglucosaminyltransferase subunit C: PGTG_18399; phosphatidylinositol N-acetylglucosaminyltransferase subunit Q: PGTG_22182; phosphatidylinositol N-acetylglucosaminyltransferase subunit P: PGTG_10503.
2) (GlcNAc)1 (Ino-P)1 => (GlcN)1 (Ino-P)1. G00143 + H2O <=> G00144 + Acetate (R05917, EC 3.5.1.89). Catalysed by N-acetylglucosaminylphosphatidylinositol deacetylase: PGTG_12159, PGTG_19418.
3) (GlcN)1 (Ino-P)1 => (GlcN)1 (Ino(acyl)-P)1. G00144 + Palmitoyl-CoA <=> G00145 + CoA (R05918, EC 2.3.-.-). Catalysed by glucosaminylphosphatidylinositol acyltransferase: PGTG_05770.
4) (GlcN)1 (Ino(acyl)-P)1 => (GlcN)1 (Ino(acyl)-P)1 (Man)1. Dolichyl phosphate D-mannose + G00145 <=> Dolichyl phosphate + G00146 (R05919, EC 2.4.1.-). Catalysed by GPI mannosyltransferase 1 subunit M: PGTG_08241.
5) (GlcN)1 (Ino(acyl)-P)1 (Man)1 <=> (GlcN)1 (Ino(acyl)-P)1 (Man)2. G00146 + Dolichyl phosphate D-mannose <=> G13128 + Dolichyl phosphate (R12350, EC 2.4.1.-). Catalysed by GPI mannosyltransferase 2: PGTG_09416.
6) (GlcN)1 (Ino(acyl)-P)1 (Man)2 <=> (GlcN)1 (Ino(acyl)-P)1 (Man)2 (EtN)1 (P)1. G13128 + Phosphatidylethanolamine <=> G00148 + 1,2-Diacyl-sn-glycerol (R12351, EC 2.7.-.-). Catalysed by GPI ethanolamine phosphate transferase 1: PGTG_00455.
7) (GlcN)1 (Ino(acyl)-P)1 (Man)2 (EtN)1 (P)1 => (GlcN)1 (Ino(acyl)-P)1 (Man)3 (EtN)1 (P)1. Dolichyl phosphate D-mannose + G00148 <=> Dolichyl phosphate + G00149 (R05922, EC 2.4.1.-). Catalysed by GPI mannosyltransferase 3: PGTG_01857, PGTG_09793.
8) (GlcN)1 (Ino(acyl)-P)1 (Man)3 (EtN)1 (P)1 => (GlcN)1 (Ino(acyl)-P)1 (Man)3 (EtN)2 (P)2. Phosphatidylethanolamine + G00149 <=> 1,2-Diacyl-sn-glycerol + G13044 (R08107, EC 2.7.-.-). Catalysed by GPI ethanolamine phosphate transferase 2/3 subunit F: PGTG_14940; GPI ethanolamine phosphate transferase 3 subunit O: PGTG_00345.
9) (GlcN)1 (Ino(acyl)-P)1 (Man)3 (EtN)2 (P)2 => (GlcN)1 (Ino(acyl)-P)1 (Man)3 (EtN)3 (P)3. Phosphatidylethanolamine + G13044 <=> 1,2-Diacyl-sn-glycerol + G13152 (R12702, EC 2.7.-.-). Catalysed by GPI ethanolamine phosphate transferase 2/3 subunit F: PGTG_14940; ethanolamine phosphate transferase 2 subunit G: PGTG_03666.

[Reaction sequence 2 (genes listed for only part of it)]
1) C22970 => C22971. Reaction R13398. No gene is listed for this step.
2) C22971 => C22963. C22971 + H2O <=> C22963 + Ethanolamine phosphate (R13399, EC 3.1.-.-). Catalysed by ethanolamine phosphate phosphodiesterase: PGTG_17647.
3) C22963 => C22964. C22963 + H2O <=> C22964 + Unsaturated fatty acid (R13394, EC 3.1.1.-). Catalysed by post-GPI attachment to proteins factor 3: PGTG_01342.
4) C22964 => C22965. Reaction R13396. No gene is listed for this step.

[Further reactions]
- Dolichyl phosphate D-mannose + (GlcN)1 (Ino(acyl)-P)1 (Man)3 (EtN)1 (P)1 => (GlcN)1 (Ino(acyl)-P)1 (Man)4 (EtN)1 (P)1. Dolichyl phosphate D-mannose + G00149 <=> Dolichyl phosphate + G00140 (R07129, EC 2.4.1.-). Catalysed by GPI mannosyltransferase 4: PGTG_21881.
- (GlcN)1 (Ino(acyl)-P)1 (Man)4 (EtN)1 (P)1 + Phosphatidylethanolamine => (GlcN)1 (Ino(acyl)-P)1 (Man)4 (EtN)2 (P)2. Phosphatidylethanolamine + G00140 <=> 1,2-Diacyl-sn-glycerol + G00141 (R05923, EC 2.7.-.-). Catalysed by GPI ethanolamine phosphate transferase 2/3 subunit F: PGTG_14940; GPI ethanolamine phosphate transferase 3 subunit O: PGTG_00345.
- (GlcN)1 (Ino(acyl)-P)1 (Man)4 (EtN)2 (P)2 + Phosphatidylethanolamine => (GlcN)1 (Ino(acyl)-P)1 (Man)4 (EtN)3 (P)3. Phosphatidylethanolamine + G00141 <=> 1,2-Diacyl-sn-glycerol + G00151 (R05924, EC 2.7.-.-). Catalysed by GPI ethanolamine phosphate transferase 2/3 subunit F: PGTG_14940; ethanolamine phosphate transferase 2 subunit G: PGTG_03666.
- C22966 => C22967. C22966 + H2O <=> C22967 + Unsaturated fatty acid (R13395, EC 3.1.1.-). Catalysed by post-GPI attachment to proteins factor 3: PGTG_01342.
- Cerotoyl-CoA + C22967 => C22968. C22967 + Cerotoyl-CoA <=> C22968 + CoA (R13397). Catalysed by membrane-bound O-acyltransferase GUP1_2: PGTG_22399.

[Other genes on the map]
- PGTG_07118: hypothetical protein [K05289]
- PGTG_02180: hypothetical protein [K05290]
- PGTG_13757: hypothetical protein [K05291]
- PGTG_22779: hypothetical protein [K05292]
- PGTG_02154: hypothetical protein [K05293]
- PGTG_06124: hypothetical protein [K27881]

Name of this pathway: Glycosylphosphatidylinositol (GPI)-anchor biosynthesis - Puccinia graminis
KEGG pathway pgr00563
Class: Metabolism > Glycan biosynthesis and metabolism
